Glutamate metabolism in Caminibacter mediatlanticus TB 2
Subsystem of EMBL GEMs Caminibacter mediatlanticus TB 2, a genome-scale metabolic model of Caminibacter mediatlanticus TB 2. It holds 4 reactions and 5 genes.
The model file names no subsystems; reactions are grouped by the subsystem or pathway that their identifiers have in BiGG, VMH, KEGG or MetaCyc, so a group may be only a fragment of its pathway.

reaction | equation | compartment | EC | gene rule | PMID
GLNS: Glutamine synthetase | ATP + L-Glutamate + Ammonium → ADP + L-Glutamine + H+ + Phosphate | cytosol | 6.3.1.2 | WP_007473468.1 | -
GLUSy: Glutamate synthase (NADPH) | 2-Oxoglutarate + L-Glutamine + H+ + NADPH → 2 L-Glutamate + NADP+ | cytosol | 1.4.1.13 | WP_007473055.1 and WP_007474682.1 | -
GLUDC: Glutamate Decarboxylase | L-Glutamate + H+ → 4-Aminobutanoate + CO2 | cytosol | 4.1.1.15 | WP_007474095.1 | -
GLUDxi: Glutamate dehydrogenase  NAD | L-Glutamate + H2O + NAD+ → 2-Oxoglutarate + H+ + NADH + Ammonium | cytosol | 1.4.1.4 | WP_007475445.1 | -

Genes: WP_007473468.1, WP_007474095.1, WP_007475445.1, WP_007473055.1, WP_007474682.1